Organism: Rattus norvegicus (translated from human by orthology)

Regulation collected from pathway and interaction resources:
1. A6IIY6 activates [this gene product] [CellCall, CellChatDB, CellPhoneDB, CellTalkDB, DIP, DLRP, Fantom5, Guide2Pharma, HPMR, HPRD, ICELLNET, InnateDB, KEGG, Kirouac2010, Ramilowski2015, SIGNOR, STRING, Wang, connectomeDB2020, iTALK, scConnect; PMID 11342595, 9153236, 9507024, 24218476, 10512740, 16904643, 22633458, 15546958, 10699158, 19497875]
2. A0A8I5ZU27 activates [this gene product] [CellCall, CellChatDB, CellPhoneDB, CellTalkDB, DIP, DLRP, Fantom5, Guide2Pharma, HINT, HPMR, HPRD, ICELLNET, InnateDB, KEGG, Kirouac2010, Ramilowski2015, SIGNOR, SPIKE, STRING, Wang, connectomeDB2020, iTALK, scConnect; PMID 11970971, 9507024, 9585422, 10699158, 10488147, 22633458, 22221265, 16713569]
3. Src (Proto-oncogene tyrosine-protein kinase Src) acts on [this gene product] [PhosphoSite, Sparser, iPTMnet; PMID 26789922, 31644919, 33841445]
4. Adrb2 acts on [this gene product] [Cellinker; PMID 29637711]
5. Cxcr4 (C-X-C chemokine receptor type 4) acts on [this gene product] [Cellinker; PMID 29637711]
6. Signalling regulators without a cited paper, each activates [this gene product]: A1EC83, A6HHD5, A6HHI8, A6IDF5, A6IU17, A6IWH5, A6JY46, A6K673, A6KKD5, A6KKE7, B5DEM2, Ccl1, Ccl11, Ccl20, Ccl24, Ccl25, Ccl28, Ccl3, Ccl6, Ccl7, Cxcl10, Cxcl12, Cxcl16, F7F001, Grk2, Grk3, Grk4, Grk5, Grk6, Pf4, Ptgs2 [Wang]
7. Signalling regulators without a cited paper, each inhibits [this gene product]: Il6 [Wang]
8. Nfkb1 induces transcription of [this gene product] [ENCODE-distal, ReMap, RegNetwork, TRED, TRRUST, DoRothEA confidence A; PMID 11830455, 19164127, 22158872]
9. Rela induces transcription of [this gene product] [TRRUST, DoRothEA confidence D; PMID 11830455, 19164127, 22158872]
10. A6HC66 induces transcription of [this gene product] [ExTRI, TRRUST, DoRothEA confidence D; PMID 17178876, 19305150]
11. Epas1 induces transcription of [this gene product] [GEREDB, TRRUST, DoRothEA confidence D; PMID 19305150, 20738921]
12. A0A0G2JSI8 regulates transcription of [this gene product] [HTRIdb; PMID 20610535]
13. Foxp3 regulates transcription of [this gene product] [HTRIdb; PMID 20554955]
14. Klf2 (Krueppel-like factor 2) induces transcription of [this gene product] [TRRUST, DoRothEA confidence D; PMID 20146713]
15. Runx3 represses transcription of [this gene product] [ExTRI, GEREDB, NTNU.Curated; PMID 16027362]
16. Spi1 induces transcription of [this gene product] [ARACNe-GTEx, GOA, PAZAR, DoRothEA confidence D; PMID 31314592]

Target: A0A8I6A7I0
Identifier: A0A8I6A7I0